Heme O biosynthesis in Bradyrhizobium daqingense

Class: Porphyrin-containing compound metabolism. Proteins placed by automatic annotation (unreviewed entries).

Sub-pathway: heme O from protoheme
Step 1 of 1: heme o synthase (EC 2.5.1.141). Genes: ctaB (IQ17_02314, A0A562LH51)
  heme b + (2E,6E)-farnesyl diphosphate + H2O = Fe(II)-heme o + diphosphate [RHEA:28070]
